Clusters of the STRING functional association network
Organism: Methanothermobacter thermautotrophicus str. Delta H

Mixed, incl. Nitrogen fixation, and Ammonia transport: MTH_RS04795, atwA, MTH_RS04805, MTH_RS05270, mmp11, MTH_RS07075, cfbD, nifH1, MTH_RS07470, MTH_RS07475, nifD, nifK, nifE, MTH_RS07495, MTH_RS07505, MTH_RS07510, MTH_RS07635, MTH_RS08560, MTH_RS08565, MTH_RS10130, MTH_RS08570, MTH_RS08575, MTH_RS08900, MTH_RS08905, nifH2, MTH_RS03080, MTH_RS03085, MTH_RS03090, MTH_RS03095, cfbE
Mixed, incl. Nitrogen fixation, and Ammonia transport: MTH_RS04795, atwA, MTH_RS04805, MTH_RS05270, mmp11, MTH_RS07075, cfbD, nifH1, MTH_RS07470, MTH_RS07475, nifD, nifK, nifE, MTH_RS07495, MTH_RS07505, MTH_RS07510, MTH_RS07635, nifH2, MTH_RS03080, MTH_RS03085, MTH_RS03090, MTH_RS03095, cfbE
Nitrogen fixation, and Ammonia transport: nifH1, MTH_RS07470, MTH_RS07475, nifD, nifK, nifE, MTH_RS07495, MTH_RS07635, nifH2, MTH_RS03080, MTH_RS03085, MTH_RS03090, MTH_RS03095
Nitrogenase activity: nifH1, MTH_RS07470, nifD, nifK, MTH_RS07495
Mixed, incl. UBA-like superfamily, and Dihydrouridine synthase (Dus): MTH_RS04795, atwA, MTH_RS04805, MTH_RS05270, mmp11, cfbD, cfbE
Mixed, incl. Methyltransferase, class B, and 4Fe4S-binding SPASM domain: MTH_RS08560, MTH_RS08565, MTH_RS10130, MTH_RS08570, MTH_RS08575, MTH_RS08900
Mixed, incl. Preribosome, small subunit precursor, and Thiamine-monophosphate kinase-like: nob1, MTH_RS08925, MTH_RS08930, mmp3, MTH_RS08940, MTH_RS08945, MTH_RS08950, MTH_RS08955, MTH_RS08960, nifB
Mixed, incl. ATPase, nucleotide binding domain: mmp3, MTH_RS08940, MTH_RS08945, MTH_RS08950, MTH_RS08955
Small-subunit processome, and Cyclase activity: MTH_RS04755, MTH_RS05785, rtcA, rps28e, MTH_RS01205
Mixed, incl. MTH1175 domain, and Cell cycle: MTH_RS05570, MTH_RS05575, MTH_RS05580, MTH_RS05585, MTH_RS05595, MTH_RS05600, MTH_RS05605, MTH_RS05610, MTH_RS05615, MTH_RS05625, MTH_RS05630
MTH1175 domain, and Cell cycle: MTH_RS05575, MTH_RS05580, MTH_RS05585, MTH_RS05595, MTH_RS05600
Mixed, incl. Methyl-coenzyme M reductase operon protein C, and Calcineurin-like phosphoesterase domain, ApaH type: MTH_RS05605, MTH_RS05610, MTH_RS05615, MTH_RS05625, MTH_RS05630
Mostly uncharacterized, incl. PRC-barrel domain, and ELP3/YhcC: MTH_RS00550, MTH_RS00555, dys, MTH_RS00565, MTH_RS06590, MTH_RS07225, MTH_RS03825, MTH_RS03830, MTH_RS03835, MTH_RS03840, MTH_RS03845, MTH_RS03855, MTH_RS04600, nadX, MTH_RS04610, MTH_RS04615
Mixed, incl. Armadillo-type fold, and DHS-like NAD/FAD-binding domain superfamily: MTH_RS00550, MTH_RS00555, dys, MTH_RS00565, MTH_RS06590, MTH_RS07225
Mixed, incl. ELP3/YhcC, and Cyclophilin-like domain superfamily: MTH_RS03825, MTH_RS03830, MTH_RS03835, MTH_RS03840, MTH_RS03845, MTH_RS03855
Mixed, incl. Glycosyltransferase RgtA/B/C/D-like, and Winged helix-turn-helix DNA-binding: MTH_RS08220, MTH_RS08225, MTH_RS08230, MTH_RS09590, MTH_RS08250, MTH_RS08255, MTH_RS08260
Mixed, incl. ANL, N-terminal domain, and ACT domain pair: MTH_RS05665, MTH_RS05670, MTH_RS05675, MTH_RS07120, MTH_RS07125, MTH_RS07130, MTH_RS07135, ala, MTH_RS07285, MTH_RS07290, ftsA, MTH_RS00730, MTH_RS00735, MTH_RS08880, MTH_RS08885, MTH_RS08890, MTH_RS08895
ACT domain pair, and Phenylacetate-CoA ligase: MTH_RS00730, MTH_RS00735, MTH_RS08880, MTH_RS08885, MTH_RS08890, MTH_RS08895
Mixed, incl. Organic acid transport, and DsrE/DsrF-like family: MTH_RS05675, MTH_RS07120, MTH_RS07125, MTH_RS07130, MTH_RS07135, ala
Mixed, incl. Metal ion transmembrane transporter activity, and DTXR-type HTH domain: feoB, MTH_RS06510, MTH_RS06515, MTH_RS06520, MTH_RS06525, MTH_RS09765, mntP, MTH_RS00970, MTH_RS00975, MTH_216, MTH_RS00990, MTH_RS00995, MTH_RS01000, MTH_RS01005, cpgS, MTH_RS01015, MTH_RS02190, MTH_RS02200, MTH_RS09865, MTH_RS02210, MTH_RS02800, MTH_RS02805, MTH_RS02810, MTH_RS02815, MTH_RS02820, MTH_RS04420, MTH_RS04425, MTH_RS04430, MTH_RS04435
Mixed, incl. Metal ion transmembrane transporter activity, and Ferrous iron transporter FeoA domain: feoB, MTH_RS06510, MTH_RS06515, MTH_RS06520, MTH_RS06525, MTH_RS09765, mntP, MTH_RS00970, MTH_RS00975, MTH_216, MTH_RS01000, MTH_RS02190, MTH_RS02200, MTH_RS09865, MTH_RS02210, MTH_RS02800, MTH_RS02805, MTH_RS02810, MTH_RS02815, MTH_RS02820
Mixed, incl. Metal ion transmembrane transporter activity, and ABC transporters: mntP, feoB, MTH_RS00970, MTH_RS00975, MTH_216, MTH_RS02200, MTH_RS09865, MTH_RS02210, MTH_RS02800, MTH_RS02805, MTH_RS02810, MTH_RS02815, MTH_RS02820
Ribbon-helix-helix, and ABC transporters: MTH_RS02800, MTH_RS02805, MTH_RS02810, MTH_RS02815, MTH_RS02820
Mixed, incl. Nucleoside recognition, and Domain of unknown function DUF1232: feoB, MTH_RS06510, MTH_RS06515, MTH_RS06520, MTH_RS06525, MTH_RS09765, MTH_RS01000, MTH_RS02190
Mixed, incl. Flavodoxin, and Cyclase activity: MTH_RS00990, MTH_RS00995, MTH_RS01005, cpgS, MTH_RS01015
Methanogenesis, and Oxidoreductase FRHB/FDHB/HCAR-like: mtrA2, mrtA, mrtG, mrtD, mrtB, mvhB, mvhA, mvhG, mvhD, MTH_RS05405, MTH_RS05410, MTH_RS05415, hmd, mtrH, mtrG, mtrF, mtrA1, mtrB, mtrC, mtrD, mtrE, mcrA, mcrG, mcrC, mcrD, mcrB, frhB, frhG, frhD, frhA, hdrA, mtd, mer, hdrC, hdrB, MTH_RS00880, MTH_RS01565, ehaA
Methanogenesis, and Methyl-viologen-reducing hydrogenase, delta subunit: mtrA2, mrtA, mrtG, mrtD, mrtB, mvhB, mvhA, mvhG, mvhD, MTH_RS05405, MTH_RS05410, MTH_RS05415, mtrH, mtrG, mtrF, mtrA1, mtrB, mtrC, mtrD, mtrE, mcrA, mcrG, mcrC, mcrD, mcrB, hdrA, hdrC, hdrB
Tetrahydromethanopterin S-methyltransferase activity, and coenzyme-B sulfoethylthiotransferase activity: mtrA2, mtrH, mtrG, mtrF, mtrA1, mtrB, mtrC, mtrD, mtrE, mcrA, mcrG, mcrC, mcrD, mcrB
Tetrahydromethanopterin S-methyltransferase activity: mtrG, mtrB, mtrC, mtrD, mtrE
coenzyme-B sulfoethylthiotransferase activity, and Methyltransferase MtrA/MtxA: mtrA1, mcrA, mcrG, mcrC, mcrD, mcrB
Transcription, DNA-templated: rpoH, rpoB2, rpoB1, rpoA1, rpoA2, nusA, tfs, rpoL, MTH_RS06320, MTH_RS06435, tbp, tfe, rpoE, MTH_297, MTH_298, MTH_RS01375, rpoD, rpl13/rps9, rpoN, rpoK, tfb
RNA polymerase: rpoB2, rpoB1, rpoA1, rpoA2, nusA, rpoL, MTH_RS06320, rpoE, MTH_297, MTH_298, MTH_RS01375, rpoD, rpl13/rps9, rpoN
Mixed, incl. CoB--CoM heterodisulfide reductase activity, and 2Fe-2S: mvhA, mvhG, mvhD, hdrA, hdrC, hdrB
Nucleoside binding, and K Homology domain, type 2: rpoB2, rpoB1, rpoA1, nusA, rpl13/rps9
Oxidoreductase activity, acting on hydrogen as donor, with other known acceptors, and Oxidoreductase FRHB/FDHB/HCAR-like: hmd, frhB, frhG, frhD, frhA, mtd, mer, MTH_RS00880, MTH_RS01565, ehaA
Coenzyme F420 hydrogenase activity, and Peptidase A31 family: frhB, frhG, frhD, mer, MTH_RS00880
Methane metabolism, and Phosphopantothenoylcysteine decarboxylase complex: ftr, MTH_RS06595, mfnB, fdhF, MTH_RS07430, fwdF, MTH_RS07440, fwdD, fwdA, fwdC, MTH_RS07460, MTH_RS07500, MTH_RS07820, MTH_RS08130, MTH_RS08350, MTH_RS01085, ehaS, afpA, MTH_RS03485, mch, MTH_RS03910, MTH_RS03930, MTH_RS03935, MTH_RS04340, fmdC, MTH_RS04350, MTH_RS04480
Mixed, incl. Polyferredoxin MvhB-like, and Molybdopterin oxidoreductase: fdhF, MTH_RS07430, fwdF, MTH_RS07440, fwdD, fwdA, fwdC, MTH_RS07460, MTH_RS01085
Mixed, incl. Polyferredoxin MvhB-like, and Formylmethanofuran dehydrogenase, subunit B: fwdF, MTH_RS07440, fwdD, fwdA, MTH_RS07460
Mixed, incl. FTR, proximal lobe, and ATP-grasp fold, PylC-type: ftr, mfnB, MTH_RS08130, MTH_RS08350, ehaS, MTH_RS03485, mch, MTH_RS03930, MTH_RS03935, MTH_RS04480
